# Tryptophan metabolism - Magnetospirillum gryphiswaldense MSR-1
KEGG pathway mgry00380
Organism: Magnetospirillum gryphiswaldense MSR-1 (Prokaryotes > Bacteria > Alphaproteobacteria > Magnetospirillum)
Genes are placed on KEGG's reference pathway by orthology. The organism may not use every step.
Class: Metabolism > Amino acid metabolism

[Reactions]
- 3-Hydroxyanthranilate => Cinnavalininate. 2 3-Hydroxyanthranilate + 4 Oxygen <=> Cinnavalininate + 2 Superoxide + 2 Hydrogen peroxide + 2 H+ (R02670, EC 1.11.1.21). Catalysed by catalase-peroxidase: katG (MSR1_05110).
- 2-Oxoadipate => Glutaryl-CoA. 2-Oxoadipate + CoA + NAD+ <=> Glutaryl-CoA + CO2 + NADH + H+ (R01933, EC 1.2.1.-). Catalysed by dihydrolipoyl dehydrogenase: lpd3 (MSR1_27340), lpd (MSR1_12880); 2-oxoglutarate dehydrogenase E2 component (dihydrolipoamide succinyltransferase): sucB (MSR1_27350).
- Glutaryl-CoA => Crotonoyl-CoA. Glutaryl-CoA + Electron-transferring flavoprotein <=> Crotonoyl-CoA + Reduced electron-transferring flavoprotein + CO2 (R02488, EC 1.3.8.6). Catalysed by glutaryl-CoA dehydrogenase: mmgC_2 (MSR1_15530).
- Crotonoyl-CoA => (S)-3-Hydroxybutanoyl-CoA. (S)-3-Hydroxybutanoyl-CoA <=> Crotonoyl-CoA + H2O (R03026, EC 4.2.1.17). Catalysed by enoyl-CoA hydratase: paaF_2 (MSR1_29000), echA8_3 (MSR1_34610).
- Acetoacetyl-CoA => Acetyl-CoA. 2 Acetyl-CoA <=> CoA + Acetoacetyl-CoA (R00238, EC 2.3.1.9). Catalysed by acetyl-CoA C-acetyltransferase: phbA (MSR1_04790), thlA (MSR1_20050).
